Organism: Seonamhaeicola marinus. Proteins placed by automatic annotation (unreviewed entries).

Sub-pathway: (R)-pantoate from 3-methyl-2-oxobutanoate
Step 1 of 2: 3-methyl-2-oxobutanoate hydroxymethyltransferase (EC 2.1.2.11). Genes: panB (FUA24_19730, A0A5D0HK64)
  (6R)-5,10-methylene-5,6,7,8-tetrahydrofolate + 3-methyl-2-oxobutanoate + H2O = 2-dehydropantoate + (6S)-5,6,7,8-tetrahydrofolate [RHEA:11824]

Sub-pathway: beta-alanine from L-aspartate
Step 1 of 1: aspartate 1-decarboxylase (EC 4.1.1.11). Genes: panD (FUA24_23170, A0A5D0HJE0)
  L-aspartate + H(+) = beta-alanine + CO2 [RHEA:19497]

Sub-pathway: (R)-pantothenate from (R)-pantoate and beta-alanine
Step 1 of 1: pantoate--beta-alanine ligase (AMP-forming) (EC 6.3.2.1). Genes: panC (FUA24_23175, A0A5D0HFW9)
  (R)-pantoate + beta-alanine + ATP = (R)-pantothenate + AMP + diphosphate + H(+) [RHEA:10912]

Pathway: (R)-pantothenate biosynthesis (cofactor biosynthesis) in Seonamhaeicola marinus.
